Pathway: Nucleotide excision repair - Aggregatibacter sp. oral taxon 513
KEGG pathway agj03420
Organism: Aggregatibacter sp. oral taxon 513 (Prokaryotes > Bacteria > other Gammaproteobacteria > Aggregatibacter)
Projected from a reference pathway through KEGG orthologs, so not all of it need apply to this organism.
Class: Genetic Information Processing > Replication and repair

## Genes
- mfd (J5A60_06830): transcription-repair coupling factor [K03723; EC 5.6.2.4]
- uvrA (J5A60_01110): excinuclease ABC subunit UvrA [K03701]
- uvrB (J5A60_03415): excinuclease ABC subunit B [K03702]
- uvrC (J5A60_04110): excinuclease ABC subunit UvrC [K03703]
- uvrD (J5A60_05310): DNA helicase II [K03657; EC 5.6.2.4]
- polA (J5A60_00255): DNA polymerase I [K02335; EC 2.7.7.7]
- ligA (J5A60_07220): NAD-dependent DNA ligase LigA [K01972; EC 6.5.1.2]
